Reactions with no subsystem in Methylomonas lenta R 45370
Subsystem of EMBL GEMs Methylomonas lenta R 45370, a genome-scale metabolic model of Methylomonas lenta R 45370. It holds 8 reactions and 8 genes.

1. L-alanine dehydrogenase, EC 1.4.1.1
   H+ + Nicotinamide adenine dinucleotide - reduced + Ammonium + Pyruvate → L-Alanine + H2O + Nicotinamide adenine dinucleotide  (cytosol)
   Genes: WP_066983534.1

2. Biomass reaction
   0.000215957 10-Formyltetrahydrofolate + 0.497466 L-Alanine + 0.000215957 S-Adenosyl-L-methionine + 0.286451 L-Arginine + 0.233442 L-Asparagine + 0.233442 L-Aspartate + 52.4155 ATP + 0.00504062 Calcium + 0.00504062 Chloride + 0.000557809 Coenzyme A + 9.68419e-05 Co2+ + 0.129292 CTP + 0.000686609 Cu2+ + 0.0886878 L-Cysteine + 0.0253397 DATP + 0.0261638 DCTP + 0.0261638 DGTP + 0.0253397 DTTP + 0.000215957 Flavin adenine dinucleotide oxidized + 0.00650293 Fe2+ + 0.00756142 Fe3+ + 0.254849 L-Glutamine + 0.254849 L-Glutamate + 0.59329 Glycine + 0.208303 GTP + 47.0666 H2O + 0.0917461 L-Histidine + 0.281354 L-Isoleucine + 0.189029 Potassium + 0.436303 L-Leucine + 0.332324 L-Lysine + 0.148832 L-Methionine + 0.00840103 Magnesium + 0.000215957 5,10-Methylenetetrahydrofolate + 0.000669178 Mn2+ + 9.68419e-05 Menaquinol 8 + 0.00177318 Nicotinamide adenine dinucleotide + 0.000432883 Nicotinamide adenine dinucleotide phosphate + 0.179414 L-Phenylalanine + 0.214074 L-Proline + 0.000215957 Pyridoxal 5'-phosphate + 0.000215957 Riboflavin + 0.208977 L-Serine + 0.004201 Sulfate + 0.000215957 5,6,7,8-Tetrahydrofolate + 0.000215957 Thiamine diphosphate + 0.245675 L-Threonine + 0.0550478 L-Tryptophan + 0.133541 L-Tyrosine + 0.0968419 Undecaprenyl-diphospho-N-acetylmuramoyl-(N-acetylglucosamine)-L-ala-D-glu-meso-2,6-diaminopimeloyl-D-ala-D-ala + 0.139553 UTP + 0.409798 L-Valine + 0.000330231 Zinc → 52.2462 ADP + 52.2462 H+ + 52.242 Phosphate + 0.749462 Diphosphate  (cytosol)

3. Arsenate reductase (thioredoxin), EC 1.20.4.4
   Arsenate + Reduced thioredoxin → Arsenite + H2O + Oxidized thioredoxin  (cytosol)
   Genes: WP_066986922.1

4. CYSS2, EC 2.5.1.47
   O-Acetyl-L-serine + Thiosulfate → Acetate + S-Sulfo-L-cysteine  (cytosol)
   Genes: WP_083960462.1

5. Glutaredoxin reductase, EC 1.8.4.2
   Glutaredoxin (oxidized) + 2 Reduced glutathione → Glutaredoxin (reduced) + Oxidized glutathione  (cytosol)
   Genes: WP_066983332.1 or WP_066984110.1

6. PPGKr, EC 3.1.3.9
   D-Glucose 6-phosphate + H2O → D-Glucose + Phosphate  (cytosol)
   Genes: WP_066987295.1

7. Oxygen Independent coproporphyrinogen-III oxidase
   2 S-Adenosyl-L-methionine + Coproporphyrinogen III + 2 Nicotinamide adenine dinucleotide phosphate - reduced + 2 Ferredoxin (oxidized form 4:2) → 2 CO2 + 2 5'-Deoxyadenosine + 2 H+ + 2 L-Methionine + 2 Nicotinamide adenine dinucleotide phosphate + Protoporphyrinogen IX + 2 Ferredoxin (reduced form 4:2)  (cytosol)
   Genes: WP_066984209.1

8. Ferredoxin : nadp reductase
   H+ + Nicotinamide adenine dinucleotide - reduced + 2 Nicotinamide adenine dinucleotide phosphate + Ferredoxin (reduced form 4:2) → Nicotinamide adenine dinucleotide + 2 Nicotinamide adenine dinucleotide phosphate - reduced + Ferredoxin (oxidized form 4:2)  (cytosol)
   Genes: WP_066986506.1

Genes: WP_066983534.1, WP_066986922.1, WP_066984209.1, WP_083960462.1, WP_066986506.1, WP_066983332.1, WP_066984110.1, WP_066987295.1